Glyoxylate cycle in Phyllobacterium phragmitis

Class: Carbohydrate metabolism. Proteins placed by automatic annotation (unreviewed entries).

Sub-pathway: (S)-malate from isocitrate
Step 2 of 2: malate synthase (EC 2.3.3.9). Genes: glcB (C5748_09240, A0A2S9ITZ8)
  glyoxylate + acetyl-CoA + H2O = (S)-malate + CoA + H(+) [RHEA:18181]
